Methylocystis_hirsuta (SergioBordel/ModelsMethanotrophs): Arginine and proline metabolism
Organism: Methylocystis hirsuta
24 reactions and 22 genes.
The model file names no subsystems; reactions are grouped by the subsystem or pathway that their identifiers have in BiGG, VMH, KEGG or MetaCyc, so a group may be only a fragment of its pathway.

reaction | equation | compartment | EC | gene rule | PMID
rxn02090_c0: Creatinine iminohydrolase | H2O + H+ + Creatinine <=> NH3 + N-Methylhydantoin | cytosol_0 | 3.5.4.1, 3.5.4.21 | - | -
rxn01635_c0: 1-Pyrroline-4-hydroxy-2-carboxylate aminohydrolase (decyclizing) | NH3 + 2,5-Dioxopentanoate => H2O + H+ + 1-Pyrroline-4-hydroxy-2-carboxylate | cytosol_0 | 3.5.4.22 | 369798.4.peg.2360 | -
rxn05127_c0: gamma-glutamyl-gamma aminobutyric acid dehydrogenase | H2O + NADP + gamma-glutamyl-gamma-butyraldehyde => NADPH + 2 H+ + gamma-Glutamyl-GABA | cytosol_0 | 1.2.1.- | - | -
rxn01637_c0: N2-Acetyl-L-ornithine:2-oxoglutarate aminotransferase | 2-Oxoglutarate + N-Acetylornithine <=> L-Glutamate + 2-Acetamido-5-oxopentanoate | cytosol_0 | 2.6.1.11 | 369798.4.peg.881 or 369798.4.peg.609 or 369798.4.peg.881 or 369798.4.peg.609 or 369798.4.peg.881 or 369798.4.peg.609 | -
rxn00179_c0: ATP:L-glutamate 5-phosphotransferase | ATP + L-Glutamate <=> ADP + L-Glutamyl 5-phosphate | cytosol_0 | 2.7.2.11 | - | -
rxn02373_c0: L glutamate 5 semialdehyde NADP plus 5 oxidoreductase phosphorylating | NADPH + H+ + L-Glutamyl 5-phosphate => NADP + Phosphate + L-Glutamate5-semialdehyde | cytosol_0 | 1.2.1.41 | 369798.4.peg.1886 | -
rxn02374_c0: L-glutamate 5-semialdehyde dehydratase (spontaneous) | L-Glutamate5-semialdehyde => H2O + H+ + 1-Pyrroline-5-carboxylate | cytosol_0 | - | - | -
rxn09188_c0: Proline dehydrogenase | FAD + L-Proline <=> FADH2 + 1-Pyrroline-5-carboxylate | cytosol_0 | 1.5.99.8 | - | -
rxn00931_c0: L-Proline:NADP+ 5-oxidoreductase | NADP + L-Proline <=> NADPH + 2 H+ + 1-Pyrroline-5-carboxylate | cytosol_0 | 1.5.1.2 | 369798.4.peg.2463 | -
rxn00929_c0: L-Proline:NAD+ 5-oxidoreductase | NAD + L-Proline <=> NADH + 2 H+ + 1-Pyrroline-5-carboxylate | cytosol_0 | 1.5.1.2 | - | -
rxn00467_c0: L-Ornithine:2-oxo-acid aminotransferase | 2-Oxoglutarate + Ornithine <=> L-Glutamate + L-Glutamate5-semialdehyde | cytosol_0 | 2.6.1.13 | 369798.4.peg.1037 | -
rxn01917_c0: ATP:N-acetyl-L-glutamate 5-phosphotransferase | ATP + N-Acetyl-L-glutamate <=> ADP + n-acetylglutamyl-phosphate | cytosol_0 | 2.7.2.8 | 369798.4.peg.1117 or 369798.4.peg.2836 or 369798.4.peg.1117 or 369798.4.peg.2836 | -
rxn02465_c0: N acetyl L glutamate 5 semialdehyde NADP plus 5 oxidoreductase phosphrylating | NADPH + H+ + n-acetylglutamyl-phosphate => NADP + Phosphate + 2-Acetamido-5-oxopentanoate | cytosol_0 | 1.2.1.38 | 369798.4.peg.1796 | -
rxn05012_c0: carbamoyl-phosphate:N2-acetyl-L-ornithine carbamoyltransferase | Carbamoylphosphate + N-Acetylornithine => Phosphate + H+ + N-Acetyl-L-citrulline | cytosol_0 | 2.1.3.9 | 369798.4.peg.815 | -
rxn00469_c0: N2-Acetyl-L-ornithine amidohydrolase | H2O + N-Acetylornithine <=> Acetate + Ornithine | cytosol_0 | 3.5.1.14, 3.5.1.16 | 369798.4.peg.2875 | -
rxn00470_c0: L ornithine carboxy lyase putrescine forming | Ornithine + H+ => CO2 + Putrescine | cytosol_0 | 4.1.1.17 | 369798.4.peg.3994 | -
rxn00471_c0: L ornithine ammonia lyase cyclizing L proline forming | Ornithine => NH3 + L-Proline | cytosol_0 | 4.3.1.12 | 369798.4.peg.1199 | -
rxn01461_c0: L Arginine 4 aminobutanoate amidinotransferase | L-Arginine + GABA <=> Ornithine + 4-Guanidinobutanoate | cytosol_0 | 2.1.4.1 | 369798.4.peg.216 or 369798.4.peg.4085 or 369798.4.peg.216 or 369798.4.peg.4085 | -
rxn01019_c0: Carbamoyl-phosphate:L-ornithine carbamoyltransferase | Ornithine + Carbamoylphosphate => Phosphate + H+ + Citrulline | cytosol_0 | 2.1.3.3 | 369798.4.peg.610 | -
rxn00858_c0: Agmatine amidinohydrolase | H2O + Agmatine => Urea + Putrescine | cytosol_0 | 3.5.3.11 | 369798.4.peg.3466 | -
rxn01459_c0: 4-Aminobutyraldehyde:NAD+ oxidoreductase | H2O + NADP + 4-Aminobutanal => NADPH + 2 H+ + GABA | cytosol_0 | 1.2.1.3 | - | -
rxn01851_c0: 4-aminobutanal:NAD+ 1-oxidoreductase | H2O + NAD + 4-Aminobutanal => NADH + 2 H+ + GABA | cytosol_0 | 1.2.1.-, 1.2.1.19, 1.2.1.3 | 369798.4.peg.3939 or 369798.4.peg.4546 or 369798.4.peg.1687 | -
rxn05126_c0: rxn05126 | H2O + NAD + gamma-glutamyl-gamma-butyraldehyde => NADH + 2 H+ + gamma-Glutamyl-GABA | cytosol_0 | 1.2.1.- | 369798.4.peg.1687 | -
rxn00002_c0: Urea-1-carboxylate amidohydrolase | H2O + 3 H+ + Allophanate => 2 CO2 + 2 NH3 | cytosol_0 | 3.5.1.54 | 369798.4.peg.3441 or 369798.4.peg.3440 | -

Genes: 369798.4.peg.3994, 369798.4.peg.2360, 369798.4.peg.1199, 369798.4.peg.881, 369798.4.peg.609, 369798.4.peg.1117, 369798.4.peg.2836, 369798.4.peg.2463, 369798.4.peg.815, 369798.4.peg.2875, 369798.4.peg.3466, 369798.4.peg.216, 369798.4.peg.4085, 369798.4.peg.3939, 369798.4.peg.4546, 369798.4.peg.1687, 369798.4.peg.1886, 369798.4.peg.1037, 369798.4.peg.1796, 369798.4.peg.3441, 369798.4.peg.3440, 369798.4.peg.610